MapMan bin: Nutrient uptake > phosphorus assimilation > phosphate homeostasis > E2 ubiquitin-conjugating protein (PHO2)
Species: Glycine max
Database: MapMan bin assignment (PLAZA 5.0)
Identifier: 25.3.3.1
Parent bin: Nutrient uptake > phosphorus assimilation > phosphate homeostasis

Genes assigned to this bin (6):
- LOC100306246 (probable ubiquitin-conjugating enzyme E2 24)
- LOC100784814 (probable ubiquitin-conjugating enzyme E2 24)
- LOC100799332 (probable ubiquitin-conjugating enzyme E2 23)
- LOC100805463 (probable ubiquitin-conjugating enzyme E2 24)
- LOC100809513 (probable ubiquitin-conjugating enzyme E2 23)
- LOC100809740 (probable ubiquitin-conjugating enzyme E2 24)
